# RNA processing > organelle machinery > pre-RNA splicing > mitochondrial RNA splicing > splicing factor (MTL1)

Organism: Manihot esculenta
Source: MapMan bin assignment (MapMan store resource 540)

Genes assigned to this bin (1):
- LOC110599983 (pentatricopeptide repeat-containing protein At5g64320, mitochondrial)

Identifier: 16.6.1.2.17
Parent bin: RNA processing > organelle machinery > pre-RNA splicing > mitochondrial RNA splicing
